A KEGG organism pathway
Organism: Exiguobacterium acetylicum (Prokaryotes > Bacteria > Bacilli > Exiguobacterium)
Derived from the reference map by orthology, which does not show that the pathway is active here.

Reactions:
  dTDP-4-dehydro-beta-L-rhamnose => dTDP-L-rhamnose. dTDP-L-rhamnose + NADP+ <=> dTDP-4-dehydro-beta-L-rhamnose + NADPH + H+ (R02777, EC 1.1.1.133). Catalysed by dTDP-4-dehydrorhamnose reductase: KKI46_07825.
  D-Glucose 1-phosphate <=> D-Glucose 6-phosphate (R08639, EC 5.4.2.2). Catalysed by phosphoglucomutase: KKI46_03785.
  1D-myo-Inositol 3-phosphate => myo-Inositol. 1D-myo-Inositol 3-phosphate + H2O <=> myo-Inositol + Orthophosphate (R01187, EC 3.1.3.25). Catalysed by myo-inositol-1(or 4)-monophosphatase: KKI46_11175.
  D-Glucose => D-Glucose 6-phosphate. ATP + D-Glucose <=> ADP + D-Glucose 6-phosphate (R00299, EC 2.7.1.2). Catalysed by glucokinase: KKI46_04770.

Name of this pathway: Streptomycin biosynthesis - Exiguobacterium acetylicum
KEGG pathway eace00521
Class: Metabolism > Biosynthesis of other secondary metabolites
